D-alanine biosynthesis in Nostoc punctiforme PCC 73102

Class: Amino-acid biosynthesis. Proteins placed by automatic annotation (unreviewed entries).

Sub-pathway: D-alanine from L-alanine
Step 1 of 1: alanine racemase (EC 5.1.1.1). Genes: Npun_F5633 (B2J7X1)
  L-alanine = D-alanine [RHEA:20249]
